16bestgem Nannochloropsis gaditana: terminal O-glycans residues modification (via type 2 precursor disaccharide)
Organism: Microchloropsis gaditana
3 reactions and 2 genes.

- UDP-α-D-galactose + an N-acetyl-β-D-glucosaminyl-R => a type 2 histo-blood group antigen precursor disaccharide + H+ + UDP in the cytosol. GalT, encoded by Naga_101232g1 and Naga_100181g4.
- UDP-α-D-galactose + an N-acetyl-β-D-glucosaminyl-(1,3)-β-D-galactosyl-(1,4)-N-acetyl-β-D-glucosaminyl-R => an i antigen + H+ + UDP in the cytosol. RXN-15276, encoded by Naga_101232g1 and Naga_100181g4.
- UDP-α-D-galactose + a β-D-Gal-(1→4)-β-D-GlcNAc-(1→3)-[β-D-GlcNAc-(1→6)]-β-D-Gal-(1→4)-β-D-GlcNAc-R => an I antigen + H+ + UDP in the cytosol. RXN-15278, encoded by Naga_101232g1 and Naga_100181g4.

Genes: Naga_101232g1, Naga_100181g4